One subsystem of EMBL GEMs Marinimicrobium agarilyticum DSM 16975, a genome-scale metabolic model of Marinimicrobium agarilyticum DSM 16975: 116 reactions and 34 genes.
The model file names no subsystems; reactions are grouped by the subsystem or pathway that their identifiers have in BiGG, VMH, KEGG or MetaCyc, so a group may be only a fragment of its pathway.

- 1,2-Diacyl-sn-glycerol (ditetradecanoyl, n-C14:0) [periplasm] → 1,2-Diacyl-sn-glycerol (ditetradecanoyl, n-C14:0) [cytosol]. 1,2 diacylglycerol transport via flipping (periplasm to cytoplasm, n-C14:0), no gene assigned.
- 1,2-Diacyl-sn-glycerol (ditetradec-7-enoyl, n-C14:1) [periplasm] → 1,2-Diacyl-sn-glycerol (ditetradec-7-enoyl, n-C14:1) [cytosol]. 1,2 diacylglycerol transport via flipping (periplasm to cytoplasm, n-C14:1), no gene assigned.
- 1,2-Diacyl-sn-glycerol (dihexadec-9-enoyl, n-C16:1) [periplasm] → 1,2-Diacyl-sn-glycerol (dihexadec-9-enoyl, n-C16:1) [cytosol]. 1,2 diacylglycerol transport via flipping (periplasm to cytoplasm, n-C16:1), no gene assigned.
- 2-Acyl-sn-glycero-3-phosphoethanolamine (n-C12:0) [periplasm] → 2-Acyl-sn-glycero-3-phosphoethanolamine (n-C12:0) [cytosol]. 2-Acyl-sn-glycero-3-phosphoethanolamine (n-C12:0) transporter via facilitated diffusion (periplasm), no gene assigned.
- 2-Acyl-sn-glycero-3-phosphoethanolamine (n-C14:0) [periplasm] → 2-Acyl-sn-glycero-3-phosphoethanolamine (n-C14:0) [cytosol]. 2-Acyl-sn-glycero-3-phosphoethanolamine (n-C14:0) transporter via facilitated diffusion (periplasm), no gene assigned.
- 2-Acyl-sn-glycero-3-phosphoethanolamine (n-C14:1) [periplasm] → 2-Acyl-sn-glycero-3-phosphoethanolamine (n-C14:1) [cytosol]. 2-Acyl-sn-glycero-3-phosphoethanolamine (n-C14:1) transporter via facilitated diffusion (periplasm), no gene assigned.
- 2-Acyl-sn-glycero-3-phosphoethanolamine (n-C16:0) [periplasm] → 2-Acyl-sn-glycero-3-phosphoethanolamine (n-C16:0) [cytosol]. 2-Acyl-sn-glycero-3-phosphoethanolamine (n-C16:0) transporter via facilitated diffusion (periplasm), no gene assigned.
- 2-Acyl-sn-glycero-3-phosphoethanolamine (n-C16:1) [periplasm] → 2-Acyl-sn-glycero-3-phosphoethanolamine (n-C16:1) [cytosol]. 2-Acyl-sn-glycero-3-phosphoethanolamine (n-C16:1) transporter via facilitated diffusion (periplasm), no gene assigned.
- 2-Acyl-sn-glycero-3-phosphoethanolamine (n-C18:0) [periplasm] → 2-Acyl-sn-glycero-3-phosphoethanolamine (n-C18:0) [cytosol]. 2-Acyl-sn-glycero-3-phosphoethanolamine (n-C18:0) transporter via facilitated diffusion (periplasm), no gene assigned.
- 2-Acyl-sn-glycero-3-phosphoethanolamine (n-C18:1) [periplasm] → 2-Acyl-sn-glycero-3-phosphoethanolamine (n-C18:1) [cytosol]. 2-Acyl-sn-glycero-3-phosphoethanolamine (n-C18:1) transporter via facilitated diffusion (periplasm), no gene assigned.
- 2-Acyl-sn-glycero-3-phosphoglycerol (n-C12:0) [periplasm] → 2-Acyl-sn-glycero-3-phosphoglycerol (n-C12:0) [cytosol]. 2-Acyl-sn-glycero-3-phosphoglycerol (n-C12:0) transporter via facilitated diffusion (periplasm), no gene assigned.
- 2-Acyl-sn-glycero-3-phosphoglycerol (n-C14:0) [periplasm] → 2-Acyl-sn-glycero-3-phosphoglycerol (n-C14:0) [cytosol]. 2-Acyl-sn-glycero-3-phosphoglycerol (n-C14:0) transporter via facilitated diffusion (periplasm), no gene assigned.
- 2-Acyl-sn-glycero-3-phosphoglycerol (n-C14:1) [periplasm] → 2-Acyl-sn-glycero-3-phosphoglycerol (n-C14:1) [cytosol]. 2-Acyl-sn-glycero-3-phosphoglycerol (n-C14:1) transporter via facilitated diffusion (periplasm), no gene assigned.
- 2-Acyl-sn-glycero-3-phosphoglycerol (n-C16:0) [periplasm] → 2-Acyl-sn-glycero-3-phosphoglycerol (n-C16:0) [cytosol]. 2-Acyl-sn-glycero-3-phosphoglycerol (n-C16:0) transporter via facilitated diffusion (periplasm), no gene assigned.
- 2-Acyl-sn-glycero-3-phosphoglycerol (n-C16:1) [periplasm] → 2-Acyl-sn-glycero-3-phosphoglycerol (n-C16:1) [cytosol]. 2-Acyl-sn-glycero-3-phosphoglycerol (n-C16:1) transporter via facilitated diffusion (periplasm), no gene assigned.
- 2-Acyl-sn-glycero-3-phosphoglycerol (n-C18:0) [periplasm] → 2-Acyl-sn-glycero-3-phosphoglycerol (n-C18:0) [cytosol]. 2-Acyl-sn-glycero-3-phosphoglycerol (n-C18:0) transporter via facilitated diffusion (periplasm), no gene assigned.
- 2-Acyl-sn-glycero-3-phosphoglycerol (n-C18:1) [periplasm] → 2-Acyl-sn-glycero-3-phosphoglycerol (n-C18:1) [cytosol]. 2-Acyl-sn-glycero-3-phosphoglycerol (n-C18:1) transporter via facilitated diffusion (periplasm), no gene assigned.
- Phosphate [cytosol] + D-Glycerate 2-phosphate [periplasm] → D-Glycerate 2-phosphate [cytosol] + Phosphate [periplasm]. D Glycerate 2 phosphate phosphate antiporter periplasm, no gene assigned.
- H+ [periplasm] + 3,4-Dihydroxybenzoate [periplasm] ⇌ H+ [cytosol] + 3,4-Dihydroxybenzoate [cytosol]. 3,4DHBZ1t LPAREN pp RPAREN, no gene assigned.
- H+ [periplasm] + 3-Methylbutanoic acid [periplasm] → H+ [cytosol] + 3-Methylbutanoic acid [cytosol]. H+/Isovalerate symport (periplasm), encoded by WP_027329561.1.
- Sodium [periplasm] + 3-Methylbutanoic acid [periplasm] → Sodium [cytosol] + 3-Methylbutanoic acid [cytosol]. Na+/Isovalerate symport (periplasm), encoded by WP_027329561.1.
- Phosphate [cytosol] + 3-Phospho-D-glycerate [periplasm] → 3-Phospho-D-glycerate [cytosol] + Phosphate [periplasm]. 3 Phospho D glycerate phosphate antiporter periplasm, no gene assigned.
- H+ [periplasm] + 4-Hydroxyphenylacetate [periplasm] → H+ [cytosol] + 4-Hydroxyphenylacetate [cytosol]. 4 hydroxyphenylacetate transport in via proton symport periplasm, encoded by WP_027330722.1.
- H+ [periplasm] + 4-Hydroxy-L-threonine [periplasm] ⇌ 4-Hydroxy-L-threonine [cytosol] + H+ [cytosol]. 4-hydroxy-L-threonine transport, no gene assigned.
- Cis-Aconitate [periplasm] → Cis-Aconitate [cytosol]. Cisaconitate transport periplasm, no gene assigned.
- Acetate [periplasm] + H+ [periplasm] ⇌ Acetate [cytosol] + H+ [cytosol]. Acetate reversible transport via proton symport (periplasm), encoded by WP_027329561.1.
- Acetate [periplasm] + Sodium [periplasm] ⇌ Acetate [cytosol] + Sodium [cytosol]. Na+/Acetate symport (periplasm), encoded by WP_027329561.1.
- Arsenite [cytosol] + Sodium [periplasm] → Sodium [cytosol] + Arsenite [periplasm]. Arsenite transporter via sodium antiport (periplasm), encoded by WP_027330589.1.
- L-Aspartate [periplasm] + H+ [periplasm] → L-Aspartate [cytosol] + H+ [cytosol]. L-aspartate transport in via proton symport (periplasm), encoded by WP_027329855.1.
- Butyrate (n-C4:0) [periplasm] + H+ [periplasm] ⇌ Butyrate (n-C4:0) [cytosol] + H+ [cytosol]. Butyrate transport via proton symport, reversible (periplasm), encoded by WP_027329561.1.
- Butyrate (n-C4:0) [periplasm] + Sodium [periplasm] → Butyrate (n-C4:0) [cytosol] + Sodium [cytosol]. Butyrate transport via sodium symport (periplasm), encoded by WP_027329561.1.
- H+ [periplasm] + Benzoate [periplasm] → H+ [cytosol] + Benzoate [cytosol]. Benzoate transport in via proton symport (periplasm), encoded by WP_027329442.1.
- ATP [cytosol] + H2O [cytosol] + Calcium [periplasm] → ADP [cytosol] + Calcium [cytosol] + H+ [cytosol] + Phosphate [cytosol]. Calcium transport via ABC system (periplasm) (EC 3.6.3.8), encoded by WP_051234793.1.
- Catechol [periplasm] ⇌ Catechol [cytosol]. Catechol transport via diffusion   periplasm, no gene assigned.
- ATP [cytosol] + H2O [cytosol] + Cys-Gly [periplasm] → ADP [cytosol] + Cys-Gly [cytosol] + H+ [cytosol] + Phosphate [cytosol]. L-Cysteinylglycine (Cys-Gly) transport via ABC system (periplasm), no gene assigned.
- Choline [periplasm] + H+ [periplasm] → Choline [cytosol] + H+ [cytosol]. Choline transport via proton symport (periplasm), encoded by WP_027328405.1.
- CO2 [periplasm] ⇌ CO2 [cytosol]. CO2 transporter via diffusion (periplasm), spontaneous (no gene).
- D-Alanine [periplasm] + H+ [periplasm] → D-Alanine [cytosol] + H+ [cytosol]. D-alanine transport in via proton symport (periplasm), no gene assigned.
- H+ [periplasm] + Deoxyribose [periplasm] ⇌ H+ [cytosol] + Deoxyribose [cytosol]. Deoxy D ribose transport via proton symport periplasm, no gene assigned.
- Ethanol [periplasm] ⇌ Ethanol [cytosol]. Ethanol reversible transport via diffusion (periplasm), spontaneous (no gene).
- Formaldehyde [periplasm] ⇌ Formaldehyde [cytosol]. Formaldehyde transport via diffusion (periplasm), spontaneous (no gene).
- Formamide [cytosol] ⇌ Formamide [periplasm]. Formamide transport, no gene assigned.
- Formate [cytosol] → Formate [periplasm]. Formate transport via diffusion (cytoplasm to periplasm), no gene assigned.
- L-Fucose [periplasm] + H+ [periplasm] ⇌ L-Fucose [cytosol] + H+ [cytosol]. L-fucose transport via proton symport (periplasm), encoded by WP_027328125.1.
- ATP [cytosol] + H2O [cytosol] + Glycerophosphoglycerol [periplasm] → ADP [cytosol] + Glycerophosphoglycerol [cytosol] + H+ [cytosol] + Phosphate [cytosol]. Sn-glycerol-3-phosphoglycerol transport via ABC system (periplasm), no gene assigned.
- D-Galactonate [periplasm] + H+ [periplasm] → D-Galactonate [cytosol] + H+ [cytosol]. D-galactonate transport via proton symport (periplasm), encoded by WP_027330196.1.
- D-Galacturonate [periplasm] + H+ [periplasm] ⇌ D-Galacturonate [cytosol] + H+ [cytosol]. D-galacturonate transport via proton symport, reversible (periplasm), no gene assigned.
- D-Gluconate [periplasm] + H+ [periplasm] ⇌ D-Gluconate [cytosol] + H+ [cytosol]. D-gluconate transport via proton symport, reversible (periplasm), encoded by WP_027328608.1.
- D-Glucose [periplasm] + H+ [periplasm] → D-Glucose [cytosol] + H+ [cytosol]. D-glucose transport in via proton symport (periplasm), encoded by WP_027328215.1.
- L-Glutamate [periplasm] + H+ [periplasm] ⇌ L-Glutamate [cytosol] + H+ [cytosol]. L-glutamate transport via proton symport, reversible (periplasm), encoded by WP_027329855.1.
- ATP [cytosol] + H2O [cytosol] + Glycerol 3-phosphate [periplasm] → ADP [cytosol] + Glycerol 3-phosphate [cytosol] + H+ [cytosol] + Phosphate [cytosol]. Sn-Glycerol 3-phosphate transport via ABC system (periplasm) (EC 3.6.3.20), no gene assigned.
- Glycolate [periplasm] + H+ [periplasm] ⇌ Glycolate [cytosol] + H+ [cytosol]. Glycolate transport via proton symport, reversible (periplasm), encoded by WP_027329747.1 or WP_051235216.1.
- Glycerol [cytosol] ⇌ Glycerol [periplasm]. Glycerol transport via channel (periplasm), spontaneous (no gene).
- ATP [cytosol] + Reduced glutathione [cytosol] + H2O [cytosol] → ADP [cytosol] + H+ [cytosol] + Phosphate [cytosol] + Reduced glutathione [periplasm]. Glutathione export via ABC system (cytoplasm to periplasm), no gene assigned.
- H2O [periplasm] ⇌ H2O [cytosol]. H2O transport via diffusion (periplasm), spontaneous (no gene).
- H2 [periplasm] ⇌ H2 [cytosol]. Hydrogen transport diffusion (periplasm), spontaneous (no gene).
- H+ [periplasm] + Isocitrate [periplasm] ⇌ H+ [cytosol] + Isocitrate [cytosol]. ICITt kt, no gene assigned.
- Myo-Inositol [periplasm] + Sodium [periplasm] → Myo-Inositol [cytosol] + Sodium [cytosol]. Na+/myo-inositol symporter (periplasm), encoded by WP_027329823.1.
- ATP [cytosol] + H2O [cytosol] + KDO(2)-lipid IV(A) [cytosol] → ADP [cytosol] + H+ [cytosol] + Phosphate [cytosol] + KDO(2)-lipid IV(A) [periplasm]. KDO(2)-lipid IV A transport via ABC system (periplasm), encoded by WP_027330731.1 or WP_027331160.1.
- Lactose [cytosol] + H+ [periplasm] → H+ [cytosol] + Lactose [periplasm]. Lactose transport via proton aniport (periplasm), encoded by WP_027329921.1 or WP_051234905.1.
- H+ [periplasm] + Mn2+ [periplasm] → H+ [cytosol] + Mn2+ [cytosol]. Manganese (Mn+2) transport in via proton symport (periplasm), no gene assigned.
- 2 H+ [periplasm] + Oxaloacetate [periplasm] → 2 H+ [cytosol] + Oxaloacetate [cytosol]. Oxaloacetate transport via proton symport 2 H  periplasm, no gene assigned.
- ATP [cytosol] + H2O [cytosol] + 1,2-didodecanoyl-sn-glycerol 3-phosphate [cytosol] → ADP [cytosol] + H+ [cytosol] + Phosphate [cytosol] + 1,2-didodecanoyl-sn-glycerol 3-phosphate [periplasm]. Phosphatidate transport via ABC system (n-C12:0, periplasm), encoded by WP_027330731.1 or WP_027331160.1.
- ATP [cytosol] + H2O [cytosol] + 1,2-ditetradecanoyl-sn-glycerol 3-phosphate [cytosol] → ADP [cytosol] + H+ [cytosol] + Phosphate [cytosol] + 1,2-ditetradecanoyl-sn-glycerol 3-phosphate [periplasm]. Phosphatidate transport via ABC system (n-C14:0, periplasm), encoded by WP_027330731.1 or WP_027331160.1.
- ATP [cytosol] + H2O [cytosol] + 1,2-ditetradec-7-enoyl-sn-glycerol 3-phosphate [cytosol] → ADP [cytosol] + H+ [cytosol] + Phosphate [cytosol] + 1,2-ditetradec-7-enoyl-sn-glycerol 3-phosphate [periplasm]. Phosphatidate transport via ABC system (n-C14:1, periplasm), encoded by WP_027330731.1 or WP_027331160.1.
- ATP [cytosol] + H2O [cytosol] + 1,2-dihexadecanoyl-sn-glycerol 3-phosphate [cytosol] → ADP [cytosol] + H+ [cytosol] + Phosphate [cytosol] + 1,2-dihexadecanoyl-sn-glycerol 3-phosphate [periplasm]. Phosphatidate transport via ABC system (n-C16:0, periplasm), encoded by WP_027330731.1 or WP_027331160.1.
- ATP [cytosol] + H2O [cytosol] + 1,2-dihexadec-9-enoyl-sn-glycerol 3-phosphate [cytosol] → ADP [cytosol] + H+ [cytosol] + Phosphate [cytosol] + 1,2-dihexadec-9-enoyl-sn-glycerol 3-phosphate [periplasm]. Phosphatidate transport via ABC system (n-C16:1, periplasm), encoded by WP_027330731.1 or WP_027331160.1.
- ATP [cytosol] + H2O [cytosol] + 1,2-dioctadecanoyl-sn-glycerol 3-phosphate [cytosol] → ADP [cytosol] + H+ [cytosol] + Phosphate [cytosol] + 1,2-dioctadecanoyl-sn-glycerol 3-phosphate [periplasm]. Phosphatidate transport via ABC system (n-C18:0, periplasm), encoded by WP_027330731.1 or WP_027331160.1.
- ATP [cytosol] + H2O [cytosol] + 1,2-dioctadec-11-enoyl-sn-glycerol 3-phosphate [cytosol] → ADP [cytosol] + H+ [cytosol] + Phosphate [cytosol] + 1,2-dioctadec-11-enoyl-sn-glycerol 3-phosphate [periplasm]. Phosphatidate transport via ABC system (n-C18:1, periplasm), encoded by WP_027330731.1 or WP_027331160.1.
- Sodium [periplasm] + Phenylacetic acid [periplasm] ⇌ Sodium [cytosol] + Phenylacetic acid [cytosol]. Phenylacetic acid transport via sodium symport MSF, no gene assigned.
- ATP [cytosol] + H2O [cytosol] + Phosphatidylethanolamine (didodecanoyl, n-C12:0) [cytosol] → ADP [cytosol] + H+ [cytosol] + Phosphate [cytosol] + Phosphatidylethanolamine (didodecanoyl, n-C12:0) [periplasm]. Phosphatidylethanolamine transport via ABC system (n-C12:0, periplasm), encoded by WP_027330731.1 or WP_027331160.1 or WP_051235489.1.
- ATP [cytosol] + H2O [cytosol] + Phosphatidylethanolamine (ditetradecanoyl, n-C14:0) [cytosol] → ADP [cytosol] + H+ [cytosol] + Phosphate [cytosol] + Phosphatidylethanolamine (ditetradecanoyl, n-C14:0) [periplasm]. Phosphatidylethanolamine transport via ABC system (n-C14:0, periplasm), encoded by WP_027330731.1 or WP_027331160.1.
- ATP [cytosol] + H2O [cytosol] + Phosphatidylethanolamine (ditetradec-7-enoyl, n-C14:1) [cytosol] → ADP [cytosol] + H+ [cytosol] + Phosphate [cytosol] + Phosphatidylethanolamine (ditetradec-7-enoyl, n-C14:1) [periplasm]. Phosphatidylethanolamine transport via ABC system (n-C14:1, periplasm), encoded by WP_027330731.1 or WP_027331160.1.
- ATP [cytosol] + H2O [cytosol] + Phosphatidylethanolamine (dihexadecanoyl, n-C16:0) [cytosol] → ADP [cytosol] + H+ [cytosol] + Phosphate [cytosol] + Phosphatidylethanolamine (dihexadecanoyl, n-C16:0) [periplasm]. Phosphatidylethanolamine transport via ABC system (n-C16:0, periplasm), encoded by WP_027330731.1 or WP_027331160.1 or WP_051235489.1.
- ATP [cytosol] + H2O [cytosol] + Phosphatidylethanolamine (dihexadec-9enoyl, n-C16:1) [cytosol] → ADP [cytosol] + H+ [cytosol] + Phosphate [cytosol] + Phosphatidylethanolamine (dihexadec-9enoyl, n-C16:1) [periplasm]. Phosphatidylethanolamine transport via ABC system (n-C16:1, periplasm), encoded by WP_027330731.1 or WP_027331160.1 or WP_051235489.1.
- ATP [cytosol] + H2O [cytosol] + Phosphatidylethanolamine (dioctadecanoyl, n-C18:0) [cytosol] → ADP [cytosol] + H+ [cytosol] + Phosphate [cytosol] + Phosphatidylethanolamine (dioctadecanoyl, n-C18:0) [periplasm]. Phosphatidylethanolamine transport via ABC system (n-C18:0, periplasm), encoded by WP_027330731.1 or WP_027331160.1 or WP_051235489.1.
- ATP [cytosol] + H2O [cytosol] + Phosphatidylethanolamine (dioctadec-11-enoyl, n-C18:1) [cytosol] → ADP [cytosol] + H+ [cytosol] + Phosphate [cytosol] + Phosphatidylethanolamine (dioctadec-11-enoyl, n-C18:1) [periplasm]. Phosphatidylethanolamine transport via ABC system (n-C18:1, periplasm), encoded by WP_027330731.1 or WP_027331160.1 or WP_051235489.1.
- ATP [cytosol] + H2O [cytosol] + Phosphatidylglycerol (didodecanoyl, n-C12:0) [cytosol] → ADP [cytosol] + H+ [cytosol] + Phosphate [cytosol] + Phosphatidylglycerol (didodecanoyl, n-C12:0) [periplasm]. Phosphatidylglycerol transport via ABC system (n-C12:0, periplasm), encoded by WP_027330731.1 or WP_027331160.1.
- ATP [cytosol] + H2O [cytosol] + Phosphatidylglycerol (ditetradecanoyl, n-C14:0) [cytosol] → ADP [cytosol] + H+ [cytosol] + Phosphate [cytosol] + Phosphatidylglycerol (ditetradecanoyl, n-C14:0) [periplasm]. Phosphatidylglycerol transport via ABC system (n-C14:0, periplasm), encoded by WP_027330731.1 or WP_027331160.1.
- ATP [cytosol] + H2O [cytosol] + Phosphatidylglycerol (ditetradec-7-enoyl, n-C14:1) [cytosol] → ADP [cytosol] + H+ [cytosol] + Phosphate [cytosol] + Phosphatidylglycerol (ditetradec-7-enoyl, n-C14:1) [periplasm]. Phosphatidylglycerol transport via ABC system (n-C14:1, periplasm), encoded by WP_027330731.1 or WP_027331160.1.
- ATP [cytosol] + H2O [cytosol] + Phosphatidylglycerol (dihexadecanoyl, n-C16:0) [cytosol] → ADP [cytosol] + H+ [cytosol] + Phosphate [cytosol] + Phosphatidylglycerol (dihexadecanoyl, n-C16:0) [periplasm]. Phosphatidylglycerol transport via ABC system (n-C16:0, periplasm), encoded by WP_027330731.1 or WP_027331160.1.
- ATP [cytosol] + H2O [cytosol] + Phosphatidylglycerol (dihexadec-9-enoyl, n-C16:1) [cytosol] → ADP [cytosol] + H+ [cytosol] + Phosphate [cytosol] + Phosphatidylglycerol (dihexadec-9-enoyl, n-C16:1) [periplasm]. Phosphatidylglycerol transport via ABC system (n-C16:1, periplasm), encoded by WP_027330731.1 or WP_027331160.1.
- ATP [cytosol] + H2O [cytosol] + Phosphatidylglycerol (dioctadecanoyl, n-C18:0) [cytosol] → ADP [cytosol] + H+ [cytosol] + Phosphate [cytosol] + Phosphatidylglycerol (dioctadecanoyl, n-C18:0) [periplasm]. Phosphatidylglycerol transport via ABC system (n-C18:0, periplasm), encoded by WP_027330731.1 or WP_027331160.1.
- ATP [cytosol] + H2O [cytosol] + Phosphatidylglycerol (dioctadec-11-enoyl, n-C18:1) [cytosol] → ADP [cytosol] + H+ [cytosol] + Phosphate [cytosol] + Phosphatidylglycerol (dioctadec-11-enoyl, n-C18:1) [periplasm]. Phosphatidylglycerol transport via ABC system (n-C18:1, periplasm), encoded by WP_027330731.1 or WP_027331160.1.
- ATP [cytosol] + H2O [cytosol] + Phosphatidylglycerophosphate (didodecanoyl, n-C12:0) [cytosol] → ADP [cytosol] + H+ [cytosol] + Phosphate [cytosol] + Phosphatidylglycerophosphate (didodecanoyl, n-C12:0) [periplasm]. Phosphatidylglycerophosphate transport via ABC system (n-C12:0, periplasm), encoded by WP_027330731.1 or WP_027331160.1 or WP_051235489.1.
- ATP [cytosol] + H2O [cytosol] + Phosphatidylglycerophosphate (ditetradecanoyl, n-C14:0) [cytosol] → ADP [cytosol] + H+ [cytosol] + Phosphate [cytosol] + Phosphatidylglycerophosphate (ditetradecanoyl, n-C14:0) [periplasm]. Phosphatidylglycerophosphate transport via ABC system (n-C14:0, periplasm), encoded by WP_027330731.1 or WP_027331160.1.
- ATP [cytosol] + H2O [cytosol] + Phosphatidylglycerophosphate (ditetradec-7-enoyl, n-C14:1) [cytosol] → ADP [cytosol] + H+ [cytosol] + Phosphate [cytosol] + Phosphatidylglycerophosphate (ditetradec-7-enoyl, n-C14:1) [periplasm]. Phosphatidylglycerophosphate transport via ABC system (n-C14:1, periplasm), encoded by WP_027330731.1 or WP_027331160.1.
- ATP [cytosol] + H2O [cytosol] + Phosphatidylglycerophosphate (dihexadecanoyl, n-C16:0) [cytosol] → ADP [cytosol] + H+ [cytosol] + Phosphate [cytosol] + Phosphatidylglycerophosphate (dihexadecanoyl, n-C16:0) [periplasm]. Phosphatidylglycerophosphate transport via ABC system (n-C16:0, periplasm), encoded by WP_027330731.1 or WP_027331160.1 or WP_051235489.1.
- ATP [cytosol] + H2O [cytosol] + Phosphatidylglycerophosphate (dihexadec-9-enoyl, n-C16:1) [cytosol] → ADP [cytosol] + H+ [cytosol] + Phosphate [cytosol] + Phosphatidylglycerophosphate (dihexadec-9-enoyl, n-C16:1) [periplasm]. Phosphatidylglycerophosphate transport via ABC system (n-C16:1, periplasm), encoded by WP_027330731.1 or WP_027331160.1 or WP_051235489.1.
- ATP [cytosol] + H2O [cytosol] + Phosphatidylglycerophosphate (dioctadecanoyl, n-C18:0) [cytosol] → ADP [cytosol] + H+ [cytosol] + Phosphate [cytosol] + Phosphatidylglycerophosphate (dioctadecanoyl, n-C18:0) [periplasm]. Phosphatidylglycerophosphate transport via ABC system (n-C18:0, periplasm), encoded by WP_027330731.1 or WP_027331160.1 or WP_051235489.1.
- ATP [cytosol] + H2O [cytosol] + Phosphatidylglycerophosphate (dioctadec-11-enoyl, n-C18:1) [cytosol] → ADP [cytosol] + H+ [cytosol] + Phosphate [cytosol] + Phosphatidylglycerophosphate (dioctadec-11-enoyl, n-C18:1) [periplasm]. Phosphatidylglycerophosphate transport via ABC system (n-C18:1, periplasm), encoded by WP_027330731.1 or WP_027331160.1 or WP_051235489.1.
- 3 Sodium [periplasm] + Phosphate [periplasm] → 3 Sodium [cytosol] + Phosphate [cytosol]. Phosphate transport in via three Na+ symporter (periplasm), encoded by WP_036188737.1.
- H+ [periplasm] + Propionate (n-C3:0) [periplasm] → H+ [cytosol] + Propionate (n-C3:0) [cytosol]. H+/Propionate symporter (periplasm), encoded by WP_027329561.1.
- Sodium [periplasm] + Propionate (n-C3:0) [periplasm] → Sodium [cytosol] + Propionate (n-C3:0) [cytosol]. Na+/Propionate symporter (periplasm), encoded by WP_027329561.1.
- ATP [cytosol] + H2O [cytosol] + L-Prolinylglycine [periplasm] → ADP [cytosol] + H+ [cytosol] + Phosphate [cytosol] + L-Prolinylglycine [cytosol]. L-Prolinylglycine (Pro-Gly) transport via ABC system (periplasm), no gene assigned.
- ATP [cytosol] + H2O [cytosol] + Putrescine [periplasm] → ADP [cytosol] + H+ [cytosol] + Phosphate [cytosol] + Putrescine [cytosol]. Putrescine transport via ABC system (periplasm) (EC 3.6.3.31), encoded by WP_027329373.1.
- H+ [periplasm] + Pyruvate [periplasm] ⇌ H+ [cytosol] + Pyruvate [cytosol]. Pyruvate reversible transport via proton symport (periplasm), encoded by WP_027329561.1.
- Sodium [periplasm] + Pyruvate [periplasm] → Sodium [cytosol] + Pyruvate [cytosol]. Pyruvate transport via sodium symport, encoded by WP_027329561.1.
- ATP [cytosol] + H2O [cytosol] + D-Ribose [periplasm] → ADP [cytosol] + H+ [cytosol] + Phosphate [cytosol] + D-Ribose [cytosol]. D-ribose transport via ABC system (periplasm) (EC 3.6.3.17), encoded by WP_027328276.1.
- ATP [cytosol] + H2O [cytosol] + Salmochelin-S4 [cytosol] → ADP [cytosol] + H+ [cytosol] + Phosphate [cytosol] + Salmochelin-S4 [periplasm]. Salmochelin S4 transport via ABC system periplasm, no gene assigned.
- ATP [cytosol] + H2O [cytosol] + Taurine [periplasm] → ADP [cytosol] + H+ [cytosol] + Phosphate [cytosol] + Taurine [cytosol]. Taurine transport via ABC system (periplasm) (EC 3.6.3.36), no gene assigned.
- Urea [periplasm] ⇌ Urea [cytosol]. Urea transport via facilitate diffusion (periplasm), no gene assigned.
- H+ [periplasm] + D-Xylose [periplasm] → H+ [cytosol] + D-Xylose [cytosol]. D-xylose transport in via proton symport (periplasm), encoded by WP_027328337.1 or WP_051235339.1 or WP_051235439.1.
- H+ [periplasm] + L-Xylulose [periplasm] → H+ [cytosol] + L-Xylulose [cytosol]. L-xylulose transport in via proton symport (periplasm), no gene assigned.
- L-Arabinose [periplasm] + H+ [periplasm] ⇌ L-Arabinose [cytosol] + H+ [cytosol]. L-arabinose transport via proton symport (periplasm), no gene assigned.
- L-Arabinose [cytosol] + H+ [periplasm] → H+ [cytosol] + L-Arabinose [periplasm]. L-arabinose transport via proton antiport (periplasm), encoded by WP_027329921.1.
- H+ [periplasm] + Arsenate [periplasm] ⇌ Arsenate [cytosol] + H+ [cytosol]. Arsenate reversible transport via symport (periplasm), no gene assigned.
- Arsenate [cytosol] + Sodium [periplasm] → Sodium [cytosol] + Arsenate [periplasm]. Arsenate transporter via sodium antiport (periplasm), encoded by WP_027330589.1.
- ATP [cytosol] + H2O [cytosol] + L-Cysteine [periplasm] → ADP [cytosol] + L-Cysteine [cytosol] + H+ [cytosol] + Phosphate [cytosol]. L-cysteine uptake via ABC system (periplasm) (EC 3.6.3.21), no gene assigned.
- L-Cysteine [cytosol] → L-Cysteine [periplasm]. L-cysteine export via facilitated transport, encoded by WP_027328541.1 or WP_027330053.1.
- H+ [periplasm] + D Arabinose [periplasm] → H+ [cytosol] + D Arabinose [cytosol]. D-arabinose transport via proton symport (periplasm), encoded by WP_027329001.1.
- H+ [periplasm] + D Arabinose [cytosol] → H+ [cytosol] + D Arabinose [periplasm]. D-arabinose transport via proton antiport (periplasm), encoded by WP_027329921.1 or WP_036187428.1.
- H+ [cytosol] + Indole [cytosol] → H+ [periplasm] + Indole [periplasm]. Indole transport via proton symport, irreversible (periplasm), encoded by WP_027328761.1 or WP_027330523.1 or (WP_027328760.1 and WP_027330523.1) or (WP_027330523.1 and WP_027330524.1) or (WP_027328760.1 and WP_027330523.1 and WP_051235073.1) or (WP_027330523.1 and WP_027330524.1 and WP_051235073.1).
- H+ [periplasm] + Indole [periplasm] ⇌ H+ [cytosol] + Indole [cytosol]. Indole transport via proton symport, reversible (periplasm), no gene assigned.
- H+ [periplasm] + Melibiose [periplasm] → H+ [cytosol] + Melibiose [cytosol]. Melibiose transport in via symport (periplasm), no gene assigned.
- Melibiose [cytosol] + H+ [periplasm] → H+ [cytosol] + Melibiose [periplasm]. Melibiose transport in via antiport (periplasm), encoded by WP_027329921.1.

Subsystem: Transport, Inner Membrane